L-proline biosynthesis in Flammeovirga pacifica

Class: Amino-acid biosynthesis. Proteins placed by automatic annotation (unreviewed entries).

Sub-pathway: L-glutamate 5-semialdehyde from L-glutamate
Step 1 of 2: glutamate 5-kinase (EC 2.7.2.11). Genes: proB (NH26_22320, A0A1S1YUV9)
  L-glutamate + ATP = L-glutamyl 5-phosphate + ADP [RHEA:14877]
Step 2 of 2: glutamate-5-semialdehyde dehydrogenase (EC 1.2.1.41). Genes: proA (NH26_22315, A0A1S1YTG8)
  L-glutamate 5-semialdehyde + phosphate + NADP(+) = L-glutamyl 5-phosphate + NADPH + H(+) [RHEA:19541]

Sub-pathway: L-proline from L-glutamate 5-semialdehyde
Step 1 of 1: pyrroline-5-carboxylate reductase (EC 1.5.1.2). Genes: proC (NH26_14915, A0A1S1Z2P0)
  L-proline + NAD(+) = (S)-1-pyrroline-5-carboxylate + NADH + 2 H(+) [RHEA:14105]
  L-proline + NADP(+) = (S)-1-pyrroline-5-carboxylate + NADPH + 2 H(+) [RHEA:14109]

Not placed at a step:
Other members. Genes: NH26_23040 (A0A1S1YTV7), NH26_00235 (A0A1S1YV36)
